# Lipid metabolism > glycerolipid biosynthesis > phosphatidylethanolamine > mitochondrial phosphatidylserine decarboxylation pathway > membrane juxtaposition-dependent route > MICOS complex

Organism: Coffea canephora
Source: MapMan bin assignment (PLAZA 5.0)

Lipid metabolism > glycerolipid biosynthesis > phosphatidylethanolamine > mitochondrial phosphatidylserine decarboxylation pathway > membrane juxtaposition-dependent route > MICOS complex > component Mic60 (2):
Cc07_g15680, Cc07_g15670

Lipid metabolism > glycerolipid biosynthesis > phosphatidylethanolamine > mitochondrial phosphatidylserine decarboxylation pathway > membrane juxtaposition-dependent route > MICOS complex > component Mic10 (1):
Cc10_g09660

Lipid metabolism > glycerolipid biosynthesis > phosphatidylethanolamine > mitochondrial phosphatidylserine decarboxylation pathway > membrane juxtaposition-dependent route > MICOS complex > component DGS1 (1):
Cc01_g07180

Identifier: 5.2.4.3.2.1
Parent bin: Lipid metabolism > glycerolipid biosynthesis > phosphatidylethanolamine > mitochondrial phosphatidylserine decarboxylation pathway > membrane juxtaposition-dependent route
Child terms with annotated genes: Lipid metabolism > glycerolipid biosynthesis > phosphatidylethanolamine > mitochondrial phosphatidylserine decarboxylation pathway > membrane juxtaposition-dependent route > MICOS complex > component Mic60 (2); Lipid metabolism > glycerolipid biosynthesis > phosphatidylethanolamine > mitochondrial phosphatidylserine decarboxylation pathway > membrane juxtaposition-dependent route > MICOS complex > component Mic10 (1); Lipid metabolism > glycerolipid biosynthesis > phosphatidylethanolamine > mitochondrial phosphatidylserine decarboxylation pathway > membrane juxtaposition-dependent route > MICOS complex > component DGS1 (1)
